TRNA-queuosine biosynthesis in Mucilaginibacter oryzae

Class: tRNA modification. Proteins placed by automatic annotation (unreviewed entries).

Member: tRNA-guanosine(34) preQ1 transglycosylase (EC 2.4.2.29). Genes: tgt (LX99_01976, A0A316HC87)
  7-aminomethyl-7-carbaguanine + guanosine(34) in tRNA = 7-aminomethyl-7-carbaguanosine(34) in tRNA + guanine [RHEA:24104]
Member: S-adenosylmethionine:tRNA ribosyltransferase-isomerase (EC 2.4.99.17). Genes: queA (LX99_01892, A0A316HSV6)
  7-aminomethyl-7-carbaguanosine(34) in tRNA + S-adenosyl-L-methionine = epoxyqueuosine(34) in tRNA + adenine + L-methionine + 2 H(+) [RHEA:32155]
Member: epoxyqueuosine reductase (EC 1.17.99.6). Genes: queG (LX99_02200, A0A316HCV1)
  epoxyqueuosine(34) in tRNA + AH2 = queuosine(34) in tRNA + A + H2O [RHEA:32159]
